MapMan bin: Solute transport > carrier-mediated transport > fatty acid transporter (FAX)
Species: Ananas comosus
Database: MapMan bin assignment (PLAZA 5.0)
Identifier: 24.2.21
Parent bin: Solute transport > carrier-mediated transport

Genes assigned to this bin (2):
- Aco010484
- LOC109706811 (protein FATTY ACID EXPORT 2, chloroplastic-like)
